EMBL GEMs Poseidonocella pacifica DSM 29316: Fructose and mannose metabolism
Organism: Poseidonocella pacifica DSM 29316
4 reactions and 3 genes.
The model file names no subsystems; reactions are grouped by the subsystem or pathway that their identifiers have in BiGG, VMH, KEGG or MetaCyc, so a group may be only a fragment of its pathway.

1. D Fructose 1 phosphate D glyceraldehyde 3 phosphate lyase, EC 4.1.2.13
   D-Fructose 1-phosphate <=> Dihydroxyacetone phosphate + D-Glyceraldehyde  (cytosol)
   Genes: WP_092066851.1

2. Mannose 1 phosphate guanylyltransferase, EC 2.7.7.13
   GTP + H+ + D-Mannose 1-phosphate => GDP-D-mannose + Diphosphate  (cytosol)
   Genes: WP_092065389.1

3. L-rhamnose transport via proton symport
   H+ [extracellular space] + L-Rhamnose [extracellular space] => H+ [cytosol] + L-Rhamnose [cytosol]

4. D sorbitol dehydrogenase  D fructose producing, EC 1.1.1.15
   NAD+ + D-Sorbitol => D-Fructose + H+ + NADH  (cytosol)
   Genes: WP_092060754.1